A KEGG organism pathway
Organism: Salmo salar (Atlantic salmon) (Eukaryotes > Animals > Fishes > other Teleostei)
Genes are placed on KEGG's reference pathway by orthology. The organism may not use every step.

[Interactions and regulation (reference wiring, genes placed by orthology)]
* tnr1a/106567387 [TNFRSF1A]/106575188 [TNFRSF1A] activates FADD.
* FADD activates casp10 group (casp10, 106569473 [CASP8], 106582462 [CASP8], 106600207 [CASP8]).
* casp10 group activates casp7/106568012 [CASP7].
* bida/bcl2l11/106608126 [BCL2L11] inhibits bclx group (bclx, BCLX, bcl2l1, 106569189 [BCL2], 106579593 [BCL2], 106590353 [BCL2], 106599248 [BCL2], 106582883 [BCL2L1]).
* bclx group inhibits BAX group (BAX, baxb, 106583949 [BAX], 106601126 [BAX], 106607327 [BAX], 106607328 [BAX]).
* diabloa/diablob/106612804 [DIABLO] inhibits birc2 group (birc2, xiap, birc5b, birc5a, 106604062 [BIRC2_3], 106604301 [XIAP]).
* birc2 group inhibits casp9/106567147 [CASP9], casp7/106568012 [CASP7] and casp3/casp3a/casp3b.
* casp9/106567147 [CASP9] activates casp7/106568012 [CASP7] and casp3/casp3a/casp3b.
* 106589831 [HTRA2] inhibits birc2 group.
* 106581048 [SEPT4] group (106581048 [SEPT4], 106602833 [SEPT4], 106602834 [SEPT4], 106612835 [SEPT4]) inhibits birc2 group.
* CYC/106575069 [CYC]/106588840 [CYC] activates 106576445 [APAF1]/106609566 [APAF1].
* 106576445 [APAF1]/106609566 [APAF1] activates casp9/106567147 [CASP9].
* mapk9 group (mapk9, mapk10, mapk8, 106560362 [JNK], 106576863 [JNK], 106579004 [JNK], 106589346 [JNK], 106604910 [JNK]) indirectly activates 106576445 [APAF1]/106609566 [APAF1].
* 106566594 [BIRC7_8]/106600607 [BIRC7_8] inhibits casp7/106568012 [CASP7].
* ngfrb group (ngfrb, 106597526 [NGFR], 106601618 [NGFR], 106601645 [NGFR], 106606109 [NGFR]) activates FADD.

[Genes]
* 106576445: apoptotic protease-activating factor 1-like [K02084]
* 106609566: apoptotic protease-activating factor 1-like [K02084]
* BAX (106561972): apoptosis regulator BAX-like [K02159]
* 106583949: apoptosis regulator BAX-like [K02159]
* BAX (106587134): apoptosis regulator BAX-like [K02159]
* baxb (106600761): apoptosis regulator BAX-like [K02159]
* 106601126: apoptosis regulator BAX-like [K02159]
* 106607327: apoptosis regulator BAX-like [K02159]
* 106607328: apoptosis regulator BAX-like [K02159]
* 106569189: apoptosis regulator Bcl-2-like [K02161]
* 106579593: apoptosis regulator Bcl-2-like [K02161]
* 106590353: apoptosis regulator Bcl-2-like [K02161]
* 106599248: apoptosis regulator Bcl-2-like [K02161]
* casp3 (100194892): Caspase-3 [K02187; EC 3.4.22.56]
* casp3a (106602722): caspase-3-like [K02187; EC 3.4.22.56]
* casp3b (106612018): caspase-3-like [K02187; EC 3.4.22.56]
* FADD (106561969): FAS-associated death domain protein-like [K02373]
* FADD (106587129): FAS-associated death domain protein-like [K02373]
* 106568812: bcl-2-related ovarian killer protein homolog A-like [K02561]
* bok (106598886): BOK, BCL2 family apoptosis regulator [K02561]
* ngfrb (106579090): tumor necrosis factor receptor superfamily member 16-like [K02583]
* 106597526: tumor necrosis factor receptor superfamily member 16-like [K02583]
* 106601618: tumor necrosis factor receptor superfamily member 16-like [K02583]
* 106601645: tumor necrosis factor receptor superfamily member 16-like [K02583]
* 106606109: death domain-containing membrane protein NRADD-like [K02583]
* tnr1a (100196751): Tumor necrosis factor receptor superfamily member 1A [K03158]
* 106567387: tumor necrosis factor receptor superfamily member 1A-like [K03158]
* 106575188: tumor necrosis factor receptor superfamily member 1A-like [K03158]
* 106568012: caspase-3-like [K04397; EC 3.4.22.60]
* casp7 (106578356): caspase 7 [K04397; EC 3.4.22.60]
* 106569473: caspase-8-like [K04398; EC 3.4.22.61]
* 106582462: caspase-8-like [K04398; EC 3.4.22.61]
* casp10 (106586254): caspase-8-like [K04398; EC 3.4.22.61]
* 106600207: caspase-8-like [K04398; EC 3.4.22.61]
* 106567147: caspase-9-like [K04399; EC 3.4.22.62]
* casp9 (106572551): caspase 9 [K04399; EC 3.4.22.62]
* 106560362: mitogen-activated protein kinase 10 [K04440; EC 2.7.11.24]
* mapk9 (106563760): mitogen-activated protein kinase 9-like [K04440; EC 2.7.11.24]
* mapk10 (106568502): mitogen-activated protein kinase 10 [K04440; EC 2.7.11.24]
* 106576863: mitogen-activated protein kinase 8-like [K04440; EC 2.7.11.24]
* 106579004: mitogen-activated protein kinase 8 [K04440; EC 2.7.11.24]
* 106589346: mitogen-activated protein kinase 8-like [K04440; EC 2.7.11.24]
* mapk8 (106604288): mitogen-activated protein kinase 8 [K04440; EC 2.7.11.24]
* 106604910: mitogen-activated protein kinase 9-like [K04440; EC 2.7.11.24]
* bclx (100196057): Apoptosis regulator Bcl-X [K04570]
* BCLX (106565774): bcl-2-like protein 1 [K04570]
* bcl2l1 (106572112): bcl-2-like protein 1 [K04570]
* 106582883: bcl-2-like protein 1 [K04570]
* 106604301: E3 ubiquitin-protein ligase XIAP-like [K04725; EC 2.3.2.27]
* xiap (106612162): E3 ubiquitin-protein ligase XIAP-like [K04725; EC 2.3.2.27]
* bida (106561376): uncharacterized LOC106561376 [K04726]
* becn1 (100194789): beclin 1 [K08334]
* 106589831: serine protease HTRA2, mitochondrial-like [K08669; EC 3.4.21.108]
* birc5b (106572692): baculoviral IAP repeat-containing protein 5.1-A-like [K08731]
* birc5a (106610005): baculoviral IAP repeat containing 5 [K08731]
* 106575069: cytochrome c [K08738]
* CYC (106582467): cytochrome c [K08738]
* CYC (106586251): cytochrome c [K08738]
* 106588840: cytochrome c iso-1/iso-2-like [K08738]
* diabloa (106581203): diablo homolog, mitochondrial-like [K10522]
* diablob (106603345): diablo homolog, mitochondrial-like [K10522]
* 106612804: diablo homolog, mitochondrial-like [K10522]
* birc6 (106576946): baculoviral IAP repeat-containing protein 6-like [K10586; EC 2.3.2.23]
* 106606575: baculoviral IAP repeat-containing protein 6-like [K10586; EC 2.3.2.23]
* birc2 (106563947): baculoviral IAP repeat-containing protein 3-like [K16060]
* 106604062: inhibitor of apoptosis protein-like [K16060]
* 106566594: baculoviral IAP repeat-containing protein 7-like [K16061]
* 106600607: baculoviral IAP repeat-containing protein 7-like [K16061]
* bcl2l11 (106577108): Bcl-2-like protein 11 [K16341]
* 106608126: Bcl-2-like protein 11 [K16341]
* 106581048: septin-4-like [K16943]
* 106602833: septin-4-like [K16943]
* 106602834: septin-5-like [K16943]
* 106612835: septin-4 [K16943]

This pathway is Apoptosis - multiple species - Salmo salar (Atlantic salmon).
KEGG pathway sasa04215
Class: Cellular Processes > Cell growth and death
